Organism: Oryza brachyantha
Source: MapMan bin assignment (PLAZA 5.0)

Transcription factor (3):
- LOC102712589 (WRKY transcription factor WRKY24)
- OB05G20640
- OB05G27610

Protein (1):
- OB05G28690

MapMan bin: External stimuli response > pathogen > defense mechanisms > WRKY33-dependent plant immunity
Identifier: 26.9.3.3
Parent bin: External stimuli response > pathogen > defense mechanisms
Child terms with annotated genes: External stimuli response > pathogen > defense mechanisms > WRKY33-dependent plant immunity > transcription factor (WRKY33) (3); External stimuli response > pathogen > defense mechanisms > WRKY33-dependent plant immunity > WRKY33-activating protein (SIB) (1)
